A KEGG organism pathway
Organism: Mediterraneibacter gnavus (Prokaryotes > Bacteria > Clostridia > Mediterraneibacter)
Genes are placed on KEGG's reference pathway by orthology. The organism may not use every step.

Reactions
- D-Fructose => D-Fructose 6-phosphate. ATP + D-Fructose <=> ADP + D-Fructose 6-phosphate (R00760, EC 2.7.1.4). Catalysed by fructokinase: RGna_13695.
- D-Fructose 6-phosphate => D-Fructose 1,6-bisphosphate. ATP + D-Fructose 6-phosphate <=> ADP + D-Fructose 1,6-bisphosphate (R00756, EC 2.7.1.11). Catalysed by 6-phosphofructokinase 1: pfkA (RGna_09900); ATP-dependent phosphofructokinase / diphosphate-dependent phosphofructokinase: RGna_10505, RGna_13130.
- D-Fructose 1,6-bisphosphate => D-Fructose 6-phosphate. D-Fructose 1,6-bisphosphate + H2O <=> D-Fructose 6-phosphate + Orthophosphate (R00762, EC 3.1.3.11). Catalysed by fructose-1,6-bisphosphatase III: RGna_17300.
- D-Fructose 6-phosphate <=> D-Fructose 1,6-bisphosphate. Diphosphate + D-Fructose 6-phosphate <=> Orthophosphate + D-Fructose 1,6-bisphosphate (R00764, EC 2.7.1.90). Catalysed by ATP-dependent phosphofructokinase / diphosphate-dependent phosphofructokinase: RGna_10505, RGna_13130.
- D-Fructose 1,6-bisphosphate <=> D-Glyceraldehyde 3-phosphate. D-Fructose 1,6-bisphosphate <=> Glycerone phosphate + D-Glyceraldehyde 3-phosphate (R01068, EC 4.1.2.13). Catalysed by fructose-bisphosphate aldolase, class II: fba (RGna_08710).
- D-Glyceraldehyde 3-phosphate <=> Glycerone phosphate (R01015, EC 5.3.1.1). Catalysed by triosephosphate isomerase (TIM): RGna_04720.
- D-Fructose 1-phosphate <=> Glycerone phosphate + D-Glyceraldehyde (R02568, EC 4.1.2.13). Catalysed by fructose-bisphosphate aldolase, class II: fba.
- D-Fructose 1-phosphate => D-Fructose 1,6-bisphosphate. ATP + D-Fructose 1-phosphate <=> ADP + D-Fructose 1,6-bisphosphate (R13203, EC 2.7.1.56). Catalysed by 1-phosphofructokinase: pfkB (RGna_04940).
- L-Rhamnose <=> L-Rhamnulose (R02437, EC 5.3.1.14). Catalysed by L-rhamnose isomerase: RGna_14980.
- L-Rhamnulose => L-Rhamnulose 1-phosphate. ATP + L-Rhamnulose <=> ADP + L-Rhamnulose 1-phosphate (R03014, EC 2.7.1.5). Catalysed by rhamnulokinase: rhaB (RGna_14975), RGna_15270.
- D-Sorbitol <=> D-Fructose. D-Sorbitol + NAD+ <=> D-Fructose + NADH + H+ (R00875, EC 1.1.1.14). Catalysed by L-iditol 2-dehydrogenase: RGna_15050, RGna_15195.
- L-Fucose <=> L-Fuculose (R03163, EC 5.3.1.25, 5.3.1.3). Catalysed by L-fucose/D-arabinose isomerase: RGna_15275.
- L-Fuculose 1-phosphate => (S)-Lactaldehyde + Glycerone phosphate. L-Fuculose 1-phosphate <=> Glycerone phosphate + (S)-Lactaldehyde (R02262, EC 4.1.2.17). Catalysed by L-fuculose-phosphate aldolase: RGna_15035.
- D-Allose 6-phosphate <=> D-Allulose 6-phosphate (R09030, EC 5.3.1.6). Catalysed by ribose 5-phosphate isomerase B: rpiB (RGna_08780).
- alpha-L-Fucopyranose <=> beta-L-Fucopyranose (R10764, EC 5.1.3.29). Catalysed by L-fucose mutarotase: RGna_15280.

The pathway described above: Fructose and mannose metabolism - Mediterraneibacter gnavus
KEGG pathway rgn00051
Class: Metabolism > Carbohydrate metabolism
